MapMan bin: Vesicle trafficking > endocytic trafficking > endocytic recycling
Species: Utricularia gibba
Database: MapMan bin assignment (PLAZA 5.0)
Identifier: 22.4.4
Parent bin: Vesicle trafficking > endocytic trafficking
Child terms with annotated genes: Vesicle trafficking > endocytic trafficking > endocytic recycling > regulatory protein (EHD) (2)

Vesicle trafficking > endocytic trafficking > endocytic recycling > regulatory protein (EHD) (2):
- unitig_32.g11041
- unitig_37.g12837
